LPS core biosynthesis in Ventosimonas gracilis

Class: Bacterial outer membrane biogenesis. Proteins placed by automatic annotation (unreviewed entries).

Member: D-glycero-beta-D-manno-heptose-7-phosphate kinase (EC 2.7.1.167); D-glycero-beta-D-manno-heptose 1-phosphate adenylyltransferase (EC 2.7.7.70). Genes: hldE (AXE65_10370, A0A139SWX1)
  D-glycero-beta-D-manno-heptose 7-phosphate + ATP = D-glycero-beta-D-manno-heptose 1,7-bisphosphate + ADP + H(+) [RHEA:27473]
  D-glycero-beta-D-manno-heptose 1-phosphate + ATP + H(+) = ADP-D-glycero-beta-D-manno-heptose + diphosphate [RHEA:27465]
Member: lipid IVA 3-deoxy-D-manno-octulosonic acid transferase (EC 2.4.99.12). Genes: AXE65_11445 (A0A139SWV4)
  lipid IVA (E. coli) + CMP-3-deoxy-beta-D-manno-octulosonate = alpha-Kdo-(2->6)-lipid IVA (E. coli) + CMP + H(+) [RHEA:28066]
Other members. Genes: AXE65_01610 (A0A139SV19)
